A KEGG organism pathway
Organism: Sphingopyxis indica (Prokaryotes > Bacteria > Alphaproteobacteria > Sphingopyxis)
The steps and any description are KEGG's general ones. This genome's genes are matched to them by orthology.
Only part of this genome's gene assignments is listed here.

Reaction sequence 1 (genes listed for only part of it)
Step 1: Nitrate => Nitrite. Reaction R00791 or R00794 or R00796 or R00798.
Step 2: Nitrite => Ammonia. Ammonia + 3 NAD+ + 2 H2O <=> Nitrite + 3 NADH + 3 H+ (R00787, EC 1.7.1.4). Catalysed by nitrite reductase [NAD(P)H] small subunit: nirD (KNJ79_08130); nitrite reductase [NAD(P)H] large subunit: nirB (KNJ79_08135). Alternatively: Ammonia + 3 NADP+ + 2 H2O <=> Nitrite + 3 NADPH + 3 H+ (R00789, EC 1.7.1.4). Catalysed by nitrite reductase [NAD(P)H] small subunit: nirD; nitrite reductase [NAD(P)H] large subunit: nirB.

Further reactions
  Ammonia => L-Glutamine. ATP + L-Glutamate + Ammonia <=> ADP + Orthophosphate + L-Glutamine (R00253, EC 6.3.1.2). Catalysed by glutamine synthetase: glnA (KNJ79_03900).
  L-Glutamate <=> Ammonia. L-Glutamate + NAD+ + H2O <=> 2-Oxoglutarate + Ammonia + NADH + H+ (R00243, EC 1.4.1.2). Catalysed by glutamate dehydrogenase: KNJ79_02410.
  L-Glutamate <=> Ammonia. L-Glutamate + NADP+ + H2O <=> 2-Oxoglutarate + Ammonia + NADPH + H+ (R00248, EC 1.4.1.13, 1.4.1.4). Catalysed by glutamate dehydrogenase (NADP+): gdhA (KNJ79_21605); glutamate synthase (NADPH) large chain: gltB (KNJ79_15505); glutamate synthase (NADPH) small chain: KNJ79_15495.
  L-Glutamine => L-Glutamate. 2 L-Glutamate + NADP+ <=> L-Glutamine + 2-Oxoglutarate + NADPH + H+ (R00114, EC 1.4.1.13). Catalysed by glutamate synthase (NADPH) large chain: gltB; glutamate synthase (NADPH) small chain: KNJ79_15495.
  CO2 => HCO3-. HCO3- + H+ <=> CO2 + H2O (R10092, EC 4.2.1.1). Catalysed by carbonic anhydrase: KNJ79_11000.
  2-Nitropropane => Nitrite. Ethylnitronate + Oxygen + Reduced FMN <=> Acetaldehyde + Nitrite + FMN + H2O (R00025, EC 1.13.12.16). Catalysed by nitronate monooxygenase: KNJ79_07705.

The pathway described above: Nitrogen metabolism - Sphingopyxis indica
KEGG pathway sina00910
Class: Metabolism > Energy metabolism

Modules complete in this genome
  Assimilatory nitrate reduction, nitrate => ammonia (M00531)
